Glycerophospholipid metabolism in Paenibacillus taihuensis

Class: Membrane lipid metabolism. Proteins placed by automatic annotation (unreviewed entries).

Member: glycerol-3-phosphate dehydrogenase [NAD(P)(+)] (EC 1.1.1.94); glycerol-3-phosphate dehydrogenase (NAD(+)) (EC 1.1.1.8). Genes: gpsA (A8990_10153, A0A3D9SEE5)
  sn-glycerol 3-phosphate + NAD(+) = dihydroxyacetone phosphate + NADH + H(+) [RHEA:11092]
  sn-glycerol 3-phosphate + NADP(+) = dihydroxyacetone phosphate + NADPH + H(+) [RHEA:11096]
Member: heptaprenylglyceryl phosphate synthase (EC 2.5.1.n9). Genes: pcrB (A8990_11479, A0A3D9S3N9)
  sn-glycerol 1-phosphate + all-trans-heptaprenyl diphosphate = 3-heptaprenyl-sn-glycero-1-phosphate + diphosphate [RHEA:33495]
